# Peptidoglycan biosynthesis - Ferrigenium kumadai
KEGG pathway fku00550
Organism: Ferrigenium kumadai (Prokaryotes > Bacteria > Betaproteobacteria > Ferrigenium)
Genes are placed on KEGG's reference pathway by orthology. The organism may not use every step.
Class: Metabolism > Glycan biosynthesis and metabolism

Peptidoglycan is a macromolecule made of long aminosugar strands cross-linked by short peptides. It forms the cell wall in bacteria surrounding the cytoplasmic membrane. The glycan strands are typically comprised of repeating N-acetylglucosamine (GlcNAc) and N-acetylmuramic acid (MurNAc) disaccharides. Each MurNAc is linked to a peptide of three to five amino acid residues. Disaccharide subunits are first assembled on the cytoplasmic side of the bacterial membrane on a polyisoprenoid anchor (lipid I and II). Polymerization of disaccharide subunits by transglycosylases and cross-linking of glycan strands by transpeptidases occur on the other side of the membrane. Bacterial cell wall biosynthesis inhibitors form a major class of antibiotics.

[Reactions]
* UDP-N-acetyl-alpha-D-glucosamine => UDP-N-acetyl-3-(1-carboxyvinyl)-D-glucosamine. Phosphoenolpyruvate + UDP-N-acetyl-alpha-D-glucosamine <=> UDP-N-acetyl-3-(1-carboxyvinyl)-D-glucosamine + Orthophosphate (R00660, EC 2.5.1.7). Catalysed by UDP-N-acetylglucosamine 1-carboxyvinyltransferase: murA (FGKAn22_18790).
* UDP-N-acetyl-3-(1-carboxyvinyl)-D-glucosamine => UDP-N-acetylmuramate. UDP-N-acetylmuramate + NAD+ <=> UDP-N-acetyl-3-(1-carboxyvinyl)-D-glucosamine + NADH + H+ (R03191, EC 1.3.1.98). Catalysed by UDP-N-acetylmuramate dehydrogenase: murB (FGKAn22_21660).
* UDP-N-acetylmuramate => UDP-N-acetylmuramoyl-L-alanine. ATP + UDP-N-acetylmuramate + L-Alanine <=> ADP + Orthophosphate + UDP-N-acetylmuramoyl-L-alanine (R03193, EC 6.3.2.8). Catalysed by UDP-N-acetylmuramate--alanine ligase: murC (FGKAn22_21670).
* UDP-N-acetylmuramoyl-L-alanine => UDP-N-acetylmuramoyl-L-alanyl-D-glutamate. ATP + UDP-N-acetylmuramoyl-L-alanine + D-Glutamate <=> ADP + Orthophosphate + UDP-N-acetylmuramoyl-L-alanyl-D-glutamate (R02783, EC 6.3.2.9). Catalysed by UDP-N-acetylmuramoylalanine--D-glutamate ligase: murD (FGKAn22_21700).
* UDP-N-acetylmuramoyl-L-alanyl-gamma-D-glutamyl-L-lysine + D-Alanyl-D-alanine => UDPMurNAc(oyl-L-Ala-D-gamma-Glu-L-Lys-D-Ala-D-Ala). ATP + UDP-N-acetylmuramoyl-L-alanyl-gamma-D-glutamyl-L-lysine + D-Alanyl-D-alanine <=> ADP + Orthophosphate + UDPMurNAc(oyl-L-Ala-D-gamma-Glu-L-Lys-D-Ala-D-Ala) (R04573, EC 6.3.2.10). Catalysed by UDP-N-acetylmuramoyl-tripeptide--D-alanyl-D-alanine ligase: murF (FGKAn22_21720).
* UDPMurNAc(oyl-L-Ala-D-gamma-Glu-L-Lys-D-Ala-D-Ala) + di-trans,poly-cis-Undecaprenyl phosphate => MurAc(oyl-L-Ala-D-gamma-Glu-L-Lys-D-Ala-D-Ala)-diphospho-undecaprenol. UDPMurNAc(oyl-L-Ala-D-gamma-Glu-L-Lys-D-Ala-D-Ala) + di-trans,poly-cis-Undecaprenyl phosphate <=> UMP + MurAc(oyl-L-Ala-D-gamma-Glu-L-Lys-D-Ala-D-Ala)-diphospho-undecaprenol (R05629, EC 2.7.8.13). Catalysed by phospho-N-acetylmuramoyl-pentapeptide-transferase: mraY (FGKAn22_21710).
* MurAc(oyl-L-Ala-D-gamma-Glu-L-Lys-D-Ala-D-Ala)-diphospho-undecaprenol => Undecaprenyl-diphospho-N-acetylmuramoyl-(N-acetylglucosamine)-L-alanyl-gamma-D-glutamyl-L-lysyl-D-alanyl-D-alanine. MurAc(oyl-L-Ala-D-gamma-Glu-L-Lys-D-Ala-D-Ala)-diphospho-undecaprenol + UDP-N-acetyl-alpha-D-glucosamine <=> Undecaprenyl-diphospho-N-acetylmuramoyl-(N-acetylglucosamine)-L-alanyl-gamma-D-glutamyl-L-lysyl-D-alanyl-D-alanine + UDP (R05662, EC 2.4.1.227). Catalysed by UDP-N-acetylglucosamine--N-acetylmuramyl-(pentapeptide) pyrophosphoryl-undecaprenol N-acetylglucosamine transferase: murG (FGKAn22_21680).
* UDP-N-acetylmuramoyl-L-alanyl-D-glutamate => UDP-N-acetylmuramoyl-L-alanyl-gamma-D-glutamyl-meso-2,6-diaminopimelate. ATP + UDP-N-acetylmuramoyl-L-alanyl-D-glutamate + meso-2,6-Diaminoheptanedioate <=> ADP + Orthophosphate + UDP-N-acetylmuramoyl-L-alanyl-gamma-D-glutamyl-meso-2,6-diaminopimelate (R02788, EC 6.3.2.13). Catalysed by UDP-N-acetylmuramoyl-L-alanyl-D-glutamate--2,6-diaminopimelate ligase: murE (FGKAn22_21730).
* UDP-N-acetylmuramoyl-L-alanyl-gamma-D-glutamyl-meso-2,6-diaminopimelate + D-Alanyl-D-alanine => UDP-N-acetylmuramoyl-L-alanyl-D-glutamyl-6-carboxy-L-lysyl-D-alanyl-D-alanine. ATP + UDP-N-acetylmuramoyl-L-alanyl-gamma-D-glutamyl-meso-2,6-diaminopimelate + D-Alanyl-D-alanine <=> ADP + Orthophosphate + UDP-N-acetylmuramoyl-L-alanyl-D-glutamyl-6-carboxy-L-lysyl-D-alanyl-D-alanine (R04617, EC 6.3.2.10). Catalysed by UDP-N-acetylmuramoyl-tripeptide--D-alanyl-D-alanine ligase: murF.
* UDP-N-acetylmuramoyl-L-alanyl-D-glutamyl-6-carboxy-L-lysyl-D-alanyl-D-alanine + di-trans,poly-cis-Undecaprenyl phosphate => Undecaprenyl-diphospho-N-acetylmuramoyl-L-alanyl-D-glutamyl-meso-2,6-diaminopimeloyl-D-alanyl-D-alanine. UDP-N-acetylmuramoyl-L-alanyl-D-glutamyl-6-carboxy-L-lysyl-D-alanyl-D-alanine + di-trans,poly-cis-Undecaprenyl phosphate <=> UMP + Undecaprenyl-diphospho-N-acetylmuramoyl-L-alanyl-D-glutamyl-meso-2,6-diaminopimeloyl-D-alanyl-D-alanine (R05630, EC 2.7.8.13). Catalysed by phospho-N-acetylmuramoyl-pentapeptide-transferase: mraY.
* Undecaprenyl-diphospho-N-acetylmuramoyl-L-alanyl-D-glutamyl-meso-2,6-diaminopimeloyl-D-alanyl-D-alanine => Undecaprenyl-diphospho-N-acetylmuramoyl-(N-acetylglucosamine)-L-alanyl-D-glutamyl-meso-2,6-diaminopimeloyl-D-alanyl-D-alanine. Undecaprenyl-diphospho-N-acetylmuramoyl-L-alanyl-D-glutamyl-meso-2,6-diaminopimeloyl-D-alanyl-D-alanine + UDP-N-acetyl-alpha-D-glucosamine <=> Undecaprenyl-diphospho-N-acetylmuramoyl-(N-acetylglucosamine)-L-alanyl-D-glutamyl-meso-2,6-diaminopimeloyl-D-alanyl-D-alanine + UDP (R05032, EC 2.4.1.227). Catalysed by UDP-N-acetylglucosamine--N-acetylmuramyl-(pentapeptide) pyrophosphoryl-undecaprenol N-acetylglucosamine transferase: murG.
* UDP-N-acetyl-3-(1-carboxyvinyl)-D-glucosamine => UDP-N-acetylmuramate. UDP-N-acetylmuramate + NADP+ <=> UDP-N-acetyl-3-(1-carboxyvinyl)-D-glucosamine + NADPH + H+ (R03192, EC 1.3.1.98). Catalysed by UDP-N-acetylmuramate dehydrogenase: murB.
* D-Alanine <=> D-Alanyl-D-alanine. ATP + 2 D-Alanine <=> ADP + Orthophosphate + D-Alanyl-D-alanine (R01150, EC 6.3.2.4). Catalysed by D-alanine-D-alanine ligase: ddl (FGKAn22_21650).
* trans,trans-Farnesyl diphosphate => di-trans,poly-cis-Undecaprenyl diphosphate. trans,trans-Farnesyl diphosphate + 8 Isopentenyl diphosphate <=> di-trans,poly-cis-Undecaprenyl diphosphate + 8 Diphosphate (R06447, EC 2.5.1.31). Catalysed by undecaprenyl diphosphate synthase: uppS (FGKAn22_11940).
* di-trans,poly-cis-Undecaprenyl diphosphate => di-trans,poly-cis-Undecaprenyl phosphate. di-trans,poly-cis-Undecaprenyl diphosphate + H2O <=> di-trans,poly-cis-Undecaprenyl phosphate + Orthophosphate (R05627, EC 3.6.1.27). Catalysed by undecaprenyl-diphosphatase: uppP2 (FGKAn22_23660).

[Other genes on the map]
* mtgA (FGKAn22_19640): monofunctional biosynthetic peptidoglycan transglycosylase [K03814; EC 2.4.99.28]
* FGKAn22_01140: penicillin-binding protein 1A [K05366; EC 2.4.99.28, 3.4.16.4]
* ftsW (FGKAn22_21690): putative lipid II flippase FtsW [K03588; EC 2.4.99.28]
* mrdB (FGKAn22_01440): rod shape-determining protein RodA [K05837; EC 2.4.99.28]
* mrdA (FGKAn22_01430): penicillin-binding protein [K05515; EC 3.4.16.4]
* ftsI (FGKAn22_21740): penicillin-binding protein [K03587; EC 3.4.16.4]
* FGKAn22_19540: peptidase [K07258; EC 3.4.16.4]
* FGKAn22_02180: D-alanyl-D-alanine carboxypeptidase [K07259; EC 3.4.16.4, 3.4.21.-]

[Compounds on the reference map, across all species]
UDP-N-acetyl-alpha-D-glucosamine; D-Alanine; trans,trans-Farnesyl diphosphate; UDP-N-acetylmuramoyl-L-alanyl-D-glutamate; D-Alanyl-D-alanine; UDP-N-acetylmuramate; UDP-N-acetylmuramoyl-L-alanine; di-trans,poly-cis-Undecaprenyl diphosphate; UDP-N-acetyl-3-(1-carboxyvinyl)-D-glucosamine; UDPMurNAc(oyl-L-Ala-D-gamma-Glu-L-Lys-D-Ala-D-Ala); MurAc(oyl-L-Ala-D-gamma-Glu-L-Lys-D-Ala-D-Ala)-diphospho-undecaprenol; UDP-N-acetylmuramoyl-L-alanyl-gamma-D-glutamyl-meso-2,6-diaminopimelate; UDP-N-acetylmuramoyl-L-alanyl-D-glutamyl-6-carboxy-L-lysyl-D-alanyl-D-alanine; UDP-N-acetylmuramoyl-L-alanyl-gamma-D-glutamyl-L-lysine; Undecaprenyl-diphospho-N-acetylmuramoyl-(N-acetylglucosamine)-L-alanyl-gamma-D-glutamyl-L-lysyl-D-alanyl-D-alanine; Undecaprenyl-diphospho-N-acetylmuramoyl-(N-acetylglucosamine)-L-alanyl-D-isoglutaminyl-L-lysyl-D-alanyl-D-alanine; Undecaprenyl-diphospho-N-acetylmuramoyl-(N-acetylglucosamine)-L-alanyl-D-isoglutaminyl-L-lysyl-(glycyl)5-D-alanyl-D-alanine; Crosslinked peptidoglycan; Undecaprenyl-diphospho-N-acetylmuramoyl-L-alanyl-D-glutamyl-meso-2,6-diaminopimeloyl-D-alanyl-D-alanine; Undecaprenyl-diphospho-N-acetylmuramoyl-(N-acetylglucosamine)-L-alanyl-D-glutamyl-meso-2,6-diaminopimeloyl-D-alanyl-D-alanine; Undecaprenyl-diphospho-N-acetylmuramoyl-(N-acetylglucosamine)-L-alanyl-D-isoglutaminyl-L-lysyl-(glycyl)-D-alanyl-D-alanine; Undecaprenyl-diphospho-N-acetylmuramoyl-(N-acetylglucosamine)-L-alanyl-D-isoglutaminyl-L-lysyl-(glycyl)3-D-alanyl-D-alanine; Undecaprenyl-diphospho-N-acetylmuramoyl-(N-acetylglucosamine)-L-alanyl-gamma-D-glutamyl-L-lysyl-(L-alanyl-L-alanyl)-D-alanyl-D-alanine; Undecaprenyl-diphospho-N-acetylmuramoyl-(N-acetylglucosamine)-L-alanyl-gamma-D-glutamyl-L-lysyl-(L-alanyl)-D-alanyl-D-alanine; di-trans,poly-cis-Undecaprenyl phosphate; di-trans,poly-cis-Undecaprenol; UDP-N-acetyl-alpha-D-muramoyl-L-alanyl-L-glutamate

[Related pathways]
* D-Amino acid metabolism; Amino sugar and nucleotide sugar metabolism; Terpenoid backbone biosynthesis
